One subsystem of 2341083.3 (emmamglass/ProbioticsAndWomensHealth), a genome-scale metabolic model of Mycobacterium innocens: 16 reactions and 45 genes.
The model file names no subsystems; reactions are grouped by the subsystem or pathway that their identifiers have in BiGG, VMH, KEGG or MetaCyc, so a group may be only a fragment of its pathway.
The model names genes by KEGG entries, such as hyt:HXX25_11455. These are probably homologs, not this organism's own genes.

- (R)-S-Lactoylglutathione <-> GSH + 2-Oxopropanal in the cytosol. (R)-S-Lactoylglutathione methylglyoxal-lyase (isomerizing) (EC 4.4.1.5), encoded by nph:NP_3948A or hyt:HXX25_11455 or scu:SCE1572_01350 or sro:Sros_8805 or btk:BT9727_2965 or lfi:LFML04_0101 or spun:BFF78_27645 or mkn:MKAN_03640.
- H2O + (R)-S-Lactoylglutathione <-> GSH + H+ + D-Lactate in the cytosol. Glyoxalase Ii (EC 3.1.2.6), encoded by mkn:MKAN_26200 or dfo:Dform_00991 or nno:NONO_c22870 or csep:CP523_14225.
- D-Lactate + NAD <-> NADH + Pyruvate + H+ in the cytosol. D-Lactate Dehydrogenase (EC 1.1.1.28), encoded by mkn:MKAN_03965.
- ATP + Phosphate + Pyruvate -> PPi + AMP + Phosphoenolpyruvate + 2 H+ in the cytosol. Ppdk (EC 2.7.9.1), encoded by nno:NONO_c58960 or nsr:NS506_06829 or mjd:JDM601_3758 or mkn:MKAN_07825 or mav:MAV_1960.
- NTP + Pyruvate <-> NDP + Phosphoenolpyruvate + H+ in the cytosol. NTP:pyruvate O2-phosphotransferase (EC 2.7.1.40), encoded by mlp:MLM_2537 or mkn:MKAN_27955.
- H2O + CO2 + Phosphoenolpyruvate <-> Phosphate + Oxaloacetate + H+ in the cytosol. Phosphoenolpyruvate Carboxylase (EC 4.1.1.31), encoded by mkn:MKAN_26985.
- FAD + L-Malate <-> Oxaloacetate + FADH2 in the cytosol. (S)-Malate:(acceptor) oxidoreductase (EC 1.1.5.4), encoded by mkn:MKAN_24735 or acti:UA75_05545.
- Ferricytochrome b1 + H2O + Pyruvate <-> Ferrocytochrome b1 + CO2 + Acetate + 2 H+ in the cytosol. Pyruvate:Ubiquinone Oxidoreductase (EC 1.2.5.1), encoded by nah:F5544_32900 or mkn:MKAN_20385 or mkn:MKAN_01515.
- ATP + Acetate -> Acetyl adenylate + PPi in the cytosol. ATP:acetate adenylyltransferase (EC 6.2.1.1), encoded by mkn:MKAN_04185 or mgi:Mflv_4983 or lok:Loa_02491 or thb:N186_05780 or mkn:MKAN_12780.
- CoA + Acetyl adenylate <-> AMP + Acetyl-CoA + H+ in the cytosol. Acetyl Adenylate:Coa Acetyltransferase (EC 6.2.1.1), encoded by mkn:MKAN_04185 or mgi:Mflv_4983 or lok:Loa_02491 or thb:N186_05780 or mkn:MKAN_12780.
- H2O + Acetyl-CoA + Glyoxalate -> CoA + H+ + L-Malate in the cytosol. Malate Synthase (EC 2.3.3.9, 4.1.3.2), encoded by mkn:MKAN_00400.
- NAD + L-Malate <-> NADH + CO2 + Pyruvate in the cytosol. 'malic' enzyme (EC 1.1.1.38, 1.1.1.39), encoded by mkn:MKAN_06855 or cyi:CBM981_0512 or afo:Afer_1947 or mkn:MKAN_04620.
- H2O + ATP + Pyruvate -> Phosphate + AMP + Phosphoenolpyruvate + 3 H+ in the cytosol. ATP:pyruvate, water phosphotransferase (EC 2.7.9.2), encoded by mjl:Mjls_4026 or mkn:MKAN_03630 or mav:MAV_5062 or cef:CE0560.
- 2 Cytochrome c3+ + L-Lactate <-> Pyruvate + 2 H+ + 2 Cytochrome c2+ in the cytosol. L-Lactate Dehydrogenase (Ferricytochrome) (EC 1.1.2.3), encoded by mkn:MKAN_19595 or mkn:MKAN_00635.
- Acetylphosphate + H2O -> Phosphate + Acetate + H+ in the cytosol. Acylphosphatase (EC 3.6.1.7), encoded by mkn:MKAN_24080 or pecq:AD017_30410.
- L-Lactate + O2 -> H2O + CO2 + Acetate in the cytosol. (S)-Lactate:oxygen 2-oxidoreductase(decarboxylating) (EC 1.13.12.4), encoded by mkn:MKAN_24315.

Genes: nph:NP_3948A, hyt:HXX25_11455, scu:SCE1572_01350, sro:Sros_8805, btk:BT9727_2965, lfi:LFML04_0101, spun:BFF78_27645, mkn:MKAN_03640, mkn:MKAN_24735, acti:UA75_05545, nno:NONO_c58960, nsr:NS506_06829, mjd:JDM601_3758, mkn:MKAN_07825, mav:MAV_1960, mkn:MKAN_03965, nah:F5544_32900, mkn:MKAN_20385, mkn:MKAN_01515, mkn:MKAN_26200, dfo:Dform_00991, nno:NONO_c22870, csep:CP523_14225, mjl:Mjls_4026, mkn:MKAN_03630, mav:MAV_5062, cef:CE0560, mkn:MKAN_04185, mgi:Mflv_4983, lok:Loa_02491, thb:N186_05780, mkn:MKAN_12780, mkn:MKAN_06855, cyi:CBM981_0512, afo:Afer_1947, mkn:MKAN_04620, mkn:MKAN_24080, pecq:AD017_30410, mkn:MKAN_24315, mkn:MKAN_00400, mlp:MLM_2537, mkn:MKAN_27955, mkn:MKAN_19595, mkn:MKAN_00635, mkn:MKAN_26985

Subsystem: Pyruvate metabolism